Organism: Salvia bowleyana
Source: MapMan bin assignment (PLAZA 5.0)

Indole-3-pyruvic acid (IPyA) pathway (13):
SalBow2G1055 SalBow5G4054 SalBow6G6499 SalBow2G2580 SalBow3G1015 SalBow4G0087 SalBow8G2194 SalBow5G1998 SalBow7G1997 SalBow3G1462 SalBow4G1381 SalBow8G0338 SalBow8G0503

Indole-3-acetamide (IAM) pathway (1):
SalBow6G6487

MapMan bin: Phytohormone action > auxin > biosynthesis
Identifier: 11.2.1
Parent bin: Phytohormone action > auxin
Child terms with annotated genes: Phytohormone action > auxin > biosynthesis > indole-3-pyruvic acid (IPyA) pathway (13); Phytohormone action > auxin > biosynthesis > indole-3-acetamide (IAM) pathway (1)
